4-aminobutanoate degradation in Drechmeria coniospora

Class: Amino-acid degradation. Proteins placed by automatic annotation (unreviewed entries).

Member: succinate-semialdehyde dehydrogenase (NAD(+)) (EC 1.2.1.24); succinate-semialdehyde dehydrogenase [NAD(P)(+)] (EC 1.2.1.16); succinate-semialdehyde dehydrogenase (NADP(+)) (EC 1.2.1.79). Genes: DCS_06661 (A0A151GCB6)
  succinate semialdehyde + NAD(+) + H2O = succinate + NADH + 2 H(+) [RHEA:13217]
  succinate semialdehyde + NADP(+) + H2O = succinate + NADPH + 2 H(+) [RHEA:13213]
